Pathway: Fructose and mannose metabolism - Carnobacterium divergens
KEGG pathway cdj00051
Organism: Carnobacterium divergens (Prokaryotes > Bacteria > Bacilli > Carnobacterium)
The steps and any description are KEGG's general ones. This genome's genes are matched to them by orthology.
Class: Metabolism > Carbohydrate metabolism

Reactions
D-Fructose 6-phosphate <=> D-Mannose 6-phosphate. D-Mannose 6-phosphate <=> D-Fructose 6-phosphate (R00772, EC 5.3.1.8). Catalysed by mannose-6-phosphate isomerase: BFC22_04290.
D-Fructose => D-Fructose 6-phosphate. ATP + D-Fructose <=> ADP + D-Fructose 6-phosphate (R00760, EC 2.7.1.4). Catalysed by fructokinase: BFC22_10490.
D-Fructose 6-phosphate => D-Fructose 1,6-bisphosphate. ATP + D-Fructose 6-phosphate <=> ADP + D-Fructose 1,6-bisphosphate (R00756, EC 2.7.1.11). Catalysed by 6-phosphofructokinase 1: BFC22_07885.
D-Fructose 1,6-bisphosphate => D-Fructose 6-phosphate. D-Fructose 1,6-bisphosphate + H2O <=> D-Fructose 6-phosphate + Orthophosphate (R00762, EC 3.1.3.11). Catalysed by fructose-1,6-bisphosphatase III: BFC22_03985.
D-Fructose 1,6-bisphosphate <=> D-Glyceraldehyde 3-phosphate. D-Fructose 1,6-bisphosphate <=> Glycerone phosphate + D-Glyceraldehyde 3-phosphate (R01068, EC 4.1.2.13). Catalysed by fructose-bisphosphate aldolase, class II: BFC22_01950.
D-Glyceraldehyde 3-phosphate <=> Glycerone phosphate (R01015, EC 5.3.1.1). Catalysed by triosephosphate isomerase (TIM): BFC22_03850.
D-Fructose 1-phosphate <=> Glycerone phosphate + D-Glyceraldehyde (R02568, EC 4.1.2.13). Catalysed by fructose-bisphosphate aldolase, class II: BFC22_01950.
D-Fructose 1-phosphate => D-Fructose 1,6-bisphosphate. ATP + D-Fructose 1-phosphate <=> ADP + D-Fructose 1,6-bisphosphate (R13203, EC 2.7.1.56). Catalysed by 1-phosphofructokinase: BFC22_06445.
D-Fructose => D-Fructose 1-phosphate. Protein N(pi)-phospho-L-histidine + D-Fructose <=> Protein histidine + D-Fructose 1-phosphate (R03232, EC 2.7.1.202). Catalysed by fructose PTS system EIIBC or EIIC component: BFC22_06440.
D-Mannose => D-Mannose 6-phosphate. Protein N(pi)-phospho-L-histidine + D-Mannose <=> Protein histidine + D-Mannose 6-phosphate (R02630, EC 2.7.1.191). Catalysed by mannose PTS system EIIAB component: BFC22_01545, BFC22_01550; mannose PTS system EIIC component: BFC22_01555; mannose PTS system EIID component: BFC22_01560.
D-Sorbitol => Sorbitol 6-phosphate. Protein N(pi)-phospho-L-histidine + D-Sorbitol <=> Protein histidine + Sorbitol 6-phosphate (R05820, EC 2.7.1.198). Catalysed by glucitol/sorbitol PTS system EIIA component: BFC22_10780.
